Organism: Solanum lycopersicum
Source: MapMan bin assignment (MapMan store resource 539)

Complex (16):
- LOC101265667 (coatomer subunit beta-1-like)
- LOC101263943 (coatomer subunit gamma)
- Solyc10g038110
- Solyc06g066730
- LOC101264027 (coatomer subunit alpha-1-like)
- LOC101266270 (coatomer subunit delta)
- LOC101264409 (coatomer subunit beta'-1)
- Solyc10g038120
- LOC101247999 (coatomer subunit beta'-2)
- copz1 (nonclathrin coat protein zeta1-COP)
- Solyc02g030243
- LOC101251283 (coatomer subunit alpha-1)
- LOC101262981 (coatomer subunit zeta-2)
- LOC101266095 (coatomer subunit epsilon-1)
- copz2 (nonclathrin coat protein zeta2-COP)
- LOC101248531 (coatomer subunit beta-1)

Recruiting (30):
LOC101244017, LOC101244022, LOC101247318, LOC101248063, LOC101248166, LOC101249543, LOC101251466, LOC101251611, LOC101254941, LOC101255345, LOC101256162, LOC101257439, LOC101259044, LOC101260680, LOC101263379, LOC101264106, LOC101266344, LOC101267752, LOC104647411, Solyc01g008000, Solyc01g100860, Solyc01g100870, Solyc01g112350, Solyc02g088290, Solyc03g070470,
Solyc03g098500, Solyc03g118260, Solyc08g005070, Solyc10g006850, Solyc12g042180

MapMan bin: Vesicle trafficking > retrograde trafficking > Coat protein I (COPI) coatomer machinery
Identifier: 22.2.1
Parent bin: Vesicle trafficking > retrograde trafficking
Child terms with annotated genes: Vesicle trafficking > retrograde trafficking > Coat protein I (COPI) coatomer machinery > coat protein complex (16); Vesicle trafficking > retrograde trafficking > Coat protein I (COPI) coatomer machinery > coat protein recruiting (30)
